One subsystem of EMBL GEMs Prochlorococcus marinus subsp pastoris str CCMP1986 MED4, a genome-scale metabolic model of Prochlorococcus marinus subsp pastoris str CCMP1986 MED4: 13 reactions and 16 genes.
The model file names no subsystems; reactions are grouped by the subsystem or pathway that their identifiers have in BiGG, VMH, KEGG or MetaCyc, so a group may be only a fragment of its pathway.

1. Calcium (Ca+2) transport out via proton antiport (periplasm)
   Calcium [cytosol] + H+ [periplasm] => H+ [cytosol] + Calcium [periplasm]

2. Calcium / sodium antiporter (1:1)
   Calcium [cytosol] + Sodium [periplasm] <=> Sodium [cytosol] + Calcium [periplasm]
   Genes: WP_011132202.1

3. Chloride transport out via proton antiport (2:1) (periplasm)
   H+ [cytosol] + 2 Chloride [periplasm] => 2 Chloride [cytosol] + H+ [periplasm]
   Genes: WP_011133328.1

4. Iron (III) transport via ABC system (periplasm to cytoplasm), EC 3.6.3.30
   ATP [cytosol] + H2O [cytosol] + Fe3+ [periplasm] => ADP [cytosol] + Fe3+ [cytosol] + H+ [cytosol] + Phosphate [cytosol]
   Genes: WP_011132437.1 and WP_011132798.1 and WP_036930975.1

5. Potassium transport in via proton symport (periplasm)
   H+ [periplasm] + Potassium [periplasm] => H+ [cytosol] + Potassium [cytosol]
   Genes: WP_011132338.1 or (WP_011131722.1 and WP_011131723.1 and WP_011132033.1)

6. Magnesium (Mg+2) transport in/out via proton antiport (periplasm)
   2 H+ [cytosol] + Magnesium [periplasm] <=> Magnesium [cytosol] + 2 H+ [periplasm]

7. Magnesium (Mg+2) ABC transporter (ubtake, periplasm), EC 3.6.3.2
   ATP [cytosol] + H2O [cytosol] + Magnesium [periplasm] => ADP [cytosol] + H+ [cytosol] + Magnesium [cytosol] + Phosphate [cytosol]
   Genes: WP_011133257.1

8. Sodium transport out via proton antiport (cytoplasm to periplasm)
   Sodium [cytosol] + H+ [periplasm] => H+ [cytosol] + Sodium [periplasm]
   Genes: WP_011132108.1 or WP_011133228.1

9. Ammonia reversible transport (periplasm)
   Ammonium [periplasm] <=> Ammonium [cytosol]
   Genes: none (spontaneous)

10. O2 transport via diffusion (periplasm)
   O2 [periplasm] <=> O2 [cytosol]
   Genes: none (spontaneous)

11. Phosphate transport via ABC system (uptake, periplasm), EC 3.6.3.27
   ATP [cytosol] + H2O [cytosol] + Phosphate [periplasm] => ADP [cytosol] + H+ [cytosol] + 2 Phosphate [cytosol]
   Genes: WP_011132344.1 and WP_011132357.1 and WP_011132358.1 and WP_011132359.1

12. Cobalt (Co+2) transport out via proton antiport (periplasm)
   Co2+ [cytosol] + H+ [periplasm] => H+ [cytosol] + Co2+ [periplasm]

13. Cobalt transport in via permease (no H+)
   Co2+ [periplasm] => Co2+ [cytosol]

Genes: WP_011132202.1, WP_011133328.1, WP_011132437.1, WP_011132798.1, WP_036930975.1, WP_011132338.1, WP_011131722.1, WP_011131723.1, WP_011132033.1, WP_011133257.1, WP_011132108.1, WP_011133228.1, WP_011132344.1, WP_011132357.1, WP_011132358.1, WP_011132359.1

Subsystem: Inorganic Ion Transport and Metabolism